AGORA2 Roseomonas mucosa ATCC BAA 692: Citric acid cycle
Organism: Roseomonas mucosa ATCC BAA 692
19 reactions and 21 genes.

- Citrate <=> cis-Aconitate + Water in the cytosol. aconitase (half-reaction A, Citrate hydro-lyase) (EC 4.2.1.3), encoded by unknown gene and g.242544.CDS.3268.
- cis-Aconitate + Water <=> Isocitrate in the cytosol. aconitase (half-reaction B, Isocitrate hydro-lyase) (EC 4.2.1.3), encoded by g.242544.CDS.3268 and unknown gene.
- Isocitrate => glyoxylate + Succinate in the cytosol. Isocitrate lyase (EC 4.1.3.1), encoded by g.242544.CDS.627.
- Flavin adenine dinucleotide oxidized + Succinate <=> Flavin adenine dinucleotide reduced + Fumarate in the cytosol. succinate dehydrogenase (EC 1.3.5.2), encoded by g.242544.CDS.1957 or g.242544.CDS.1995 or (g.242544.CDS.2429 and g.242544.CDS.2274 and unknown gene).
- Fumarate + Menaquinol 8 => Menaquinone 8 + Succinate in the cytosol. fumarate reductase (EC 1.3.99.1), encoded by g.242544.CDS.2274 or unknown genes and g.242544.CDS.1995 and g.242544.CDS.1957 and unknown gene) or (g.242544.CDS.2429 and g.242544.CDS.2274).
- Ubiquinone-8 + Succinate => Fumarate + Ubiquinol-8 in the cytosol. succinate dehydrogenase (irreversible) (EC 1.3.5.2), encoded by g.242544.CDS.2274 or unknown genes and g.242544.CDS.1995 and g.242544.CDS.1957) or (g.242544.CDS.2274 and g.242544.CDS.2429).
- 2-Demethylmenaquinol 8 + Fumarate => 2-Demethylmenaquinone 8 + Succinate in the cytosol. fumarate reductase (EC 1.3.99.1), encoded by g.242544.CDS.2274 or (g.242544.CDS.1957 and g.242544.CDS.1995 and unknown genes or (g.242544.CDS.2429 and g.242544.CDS.2274).
- ATP + Coenzyme A + Succinate <=> ADP + hydrogenphosphate + Succinyl-CoA in the cytosol. succinyl-CoA synthetase (ADP-forming) (EC 6.2.1.5), encoded by g.242544.CDS.2467 and g.242544.CDS.2606.
- dihydrolipoamide + Succinyl-CoA => S-Succinyldihydrolipoamide + Coenzyme A in the cytosol. succinyl-CoA:enzyme N6-(dihydrolipoyl)lysine S-succinyltransferase, irreversible, encoded by g.242544.CDS.2617.
- 3-Carboxy-1-hydroxypropyl-ThPP + lipoamide <=> S-Succinyldihydrolipoamide + Thiamine diphosphate in the cytosol. 3-Carboxy-1-hydroxypropyl-ThPP:lipoamide (EC 1.2.4.2), encoded by g.242544.CDS.2481.
- 2-Oxoglutarate + proton + Thiamine diphosphate => 3-Carboxy-1-hydroxypropyl-ThPP + Carbon dioxide in the cytosol. 2-oxoglutarate dehydrogenase (EC 1.2.4.2), encoded by g.242544.CDS.2481.
- Fumarate + Ubiquinol-8 => Ubiquinone-8 + Succinate in the cytosol. fumarate reductase (EC 1.3.99.1), no gene assigned.
- Fumarate + Water <=> L-malate in the cytosol. Fumarase (EC 4.2.1.2), encoded by g.242544.CDS.2180 or g.242544.CDS.3797.
- L-malate + Nicotinamide adenine dinucleotide <=> proton + Nicotinamide adenine dinucleotide - reduced + Oxaloacetate in the cytosol. Malate Dehydrogenase (EC 1.1.1.299, 1.1.1.37), encoded by (g.242544.CDS.1253 or g.242544.CDS.196 or g.242544.CDS.2445 or g.242544.CDS.2462) or (g.242544.CDS.196 or g.242544.CDS.1253 or g.242544.CDS.2462 or g.242544.CDS.2445).
- ITP(3-) + Oxaloacetate => Carbon dioxide + IDP(3-) + Phosphoenolpyruvate in the cytosol. ITP oxaloacetate carboxy lyase adding ITP phosphoenolpyruvate forming, irreversible, encoded by g.242544.CDS.2927.
- Citrate + Coenzyme A + proton <=> Acetyl-CoA + Water + Oxaloacetate in the cytosol. Oxaloacetate synthase, reversible (EC 2.3.3.1, 2.3.3.3, 4.1.3.7), encoded by (g.242544.CDS.634 or g.242544.CDS.3303) or g.242544.CDS.723.
- ATP + Oxaloacetate => ADP + Carbon dioxide + Phosphoenolpyruvate in the cytosol. phosphoenolpyruvate carboxykinase (EC 4.1.1.49), encoded by g.242544.CDS.2403.
- Citrate => Acetate + Oxaloacetate in the cytosol. Citrate Lyase (EC 4.1.3.6), no gene assigned.
- Flavin adenine dinucleotide reduced + Ubiquinone-8 <=> Flavin adenine dinucleotide oxidized + Ubiquinol-8 in the cytosol. succinate dehyrdogenase (EC 1.3.99.1), encoded by (g.242544.CDS.2429 and g.242544.CDS.2274) or g.242544.CDS.1957 or g.242544.CDS.1995.